Pathway: Thiamine metabolism - Capnocytophaga canis
KEGG pathway cacs00730
Organism: Capnocytophaga canis (Prokaryotes > Bacteria > Bacteroidota > Capnocytophaga)
The steps and any description are KEGG's general ones. This genome's genes are matched to them by orthology.
Only part of this genome's gene assignments is listed here.
Class: Metabolism > Metabolism of cofactors and vitamins

Reactions:
  Thiamin monophosphate => Thiamin diphosphate. ATP + Thiamin monophosphate <=> ADP + Thiamin diphosphate (R00617, EC 2.7.4.16). Catalysed by thiamine-monophosphate kinase: thiL (ACF3OB_07715).
